L-threonine biosynthesis in Qipengyuania algicida

Class: Amino-acid biosynthesis. Proteins placed by automatic annotation (unreviewed entries).

Sub-pathway: L-threonine from L-aspartate
Step 1 of 5: aspartate kinase (EC 2.7.2.4). Genes: GRI58_04735 (A0A845AF69)
  L-aspartate + ATP = 4-phospho-L-aspartate + ADP [RHEA:23776]
Step 2 of 5: aspartate-semialdehyde dehydrogenase (EC 1.2.1.11). Genes: asd (GRI58_09410, A0A845AFL8)
  L-aspartate 4-semialdehyde + phosphate + NADP(+) = 4-phospho-L-aspartate + NADPH + H(+) [RHEA:24284]
Step 4 of 5: homoserine kinase (EC 2.7.1.39). Genes: thrB (GRI58_01765, A0A845ADI9)
  L-homoserine + ATP = O-phospho-L-homoserine + ADP + H(+) [RHEA:13985]
Step 5 of 5: threonine synthase (EC 4.2.3.1). Genes: GRI58_00075 (A0A845ACJ4)
  O-phospho-L-homoserine + H2O = L-threonine + phosphate [RHEA:10840]

Not placed at a step:
Other members. Genes: GRI58_03275 (A0A845ADT5)
